Thiamine diphosphate biosynthesis in Flavobacterium album

Class: Cofactor biosynthesis. Proteins placed by automatic annotation (unreviewed entries).

Sub-pathway: thiamine diphosphate from thiamine phosphate
Step 1 of 1: thiamine-phosphate kinase (EC 2.7.4.16). Genes: thiL (HYN59_03570, A0A2S1QV40)
  thiamine phosphate + ATP = thiamine diphosphate + ADP [RHEA:15913]
